MapMan bin: Carbohydrate metabolism > starch metabolism > biosynthesis > ISA1-ISA2 isoamylase-type starch debranching complex
Species: Beta vulgaris subsp. vulgaris
Database: MapMan bin assignment (MapMan store resource 534)
Identifier: 3.2.2.6
Parent bin: Carbohydrate metabolism > starch metabolism > biosynthesis
Child terms with annotated genes: Carbohydrate metabolism > starch metabolism > biosynthesis > ISA1-ISA2 isoamylase-type starch debranching complex > component ISA1 (1); Carbohydrate metabolism > starch metabolism > biosynthesis > ISA1-ISA2 isoamylase-type starch debranching complex > component ISA2 (1)

Carbohydrate metabolism > starch metabolism > biosynthesis > ISA1-ISA2 isoamylase-type starch debranching complex > component ISA1 (1):
bv8_198150_nayp

Carbohydrate metabolism > starch metabolism > biosynthesis > ISA1-ISA2 isoamylase-type starch debranching complex > component ISA2 (1):
- bv5_124290_zexi
